Protoporphyrin-IX biosynthesis in Prosthecodimorpha hirschii

Class: Porphyrin-containing compound metabolism. Proteins placed by automatic annotation (unreviewed entries).

Sub-pathway: 5-aminolevulinate from glycine
Step 1 of 1: 5-aminolevulinate synthase (EC 2.3.1.37). Genes: ABB55_15390 (A0A0P6W2R6), ABB55_09505 (A0A0P6WLR5)
  succinyl-CoA + glycine + H(+) = 5-aminolevulinate + CO2 + CoA [RHEA:12921]

Sub-pathway: coproporphyrinogen-III from 5-aminolevulinate
Step 1 of 4: porphobilinogen synthase (EC 4.2.1.24). Genes: ABB55_24150 (A0A0P6W8J0)
  2 5-aminolevulinate = porphobilinogen + 2 H2O + H(+) [RHEA:24064]
Step 2 of 4: hydroxymethylbilane synthase (EC 2.5.1.61). Genes: hemC (ABB55_16800, A0A0P6VP98)
  4 porphobilinogen + H2O = hydroxymethylbilane + 4 NH4(+) [RHEA:13185]
Step 4 of 4: uroporphyrinogen decarboxylase (EC 4.1.1.37). Genes: hemE (ABB55_13550, A0A0P6W3W6)
  uroporphyrinogen III + 4 H(+) = coproporphyrinogen III + 4 CO2 [RHEA:19865]

Sub-pathway: protoporphyrinogen-IX from coproporphyrinogen-III (AdoMet route)
Step 1 of 1: coproporphyrinogen dehydrogenase (EC 1.3.98.3). Genes: ABB55_09580 (A0A0P6W9E1)
  coproporphyrinogen III + 2 S-adenosyl-L-methionine = protoporphyrinogen IX + 2 5'-deoxyadenosine + 2 L-methionine + 2 CO2 [RHEA:15425]

Sub-pathway: protoporphyrinogen-IX from coproporphyrinogen-III (O2 route)
Step 1 of 1: coproporphyrinogen oxidase (EC 1.3.3.3). Genes: hemF (ABB55_08770, A0A0P6WCB8)
  coproporphyrinogen III + O2 + 2 H(+) = protoporphyrinogen IX + 2 CO2 + 2 H2O [RHEA:18257]

Sub-pathway: protoporphyrin-IX from protoporphyrinogen-IX
Step 1 of 1. Genes: ABB55_13555 (A0A0P6W6Z4)
  protoporphyrinogen IX + 3 A = protoporphyrin IX + 3 AH2 [RHEA:62000]
